Organism: Staphylococcus piscifermentans. Proteins placed by automatic annotation (unreviewed entries).

Sub-pathway: staphyloxanthin from farnesyl diphosphate
Step 1 of 5: 4,4'-diapophytoene synthase (EC 2.5.1.96). Genes: crtM (SPI02_01690, A0A239TG21)
  2 (2E,6E)-farnesyl diphosphate = 15-cis-4,4'-diapophytoene + 2 diphosphate [RHEA:31547]

Not placed at a step:
Other members. Genes: crtO (SPI02_02920, A0A239TFC5)

Pathway: staphyloxanthin biosynthesis (carotenoid biosynthesis) in Staphylococcus piscifermentans.
